Sphingolipid metabolism - Rossellomorea vietnamensis
KEGG pathway bvq00600
Organism: Rossellomorea vietnamensis (Prokaryotes > Bacteria > Bacilli > Rossellomorea)
The steps and any description are KEGG's general ones. This genome's genes are matched to them by orthology.
Class: Metabolism > Lipid metabolism

Reactions:
  Glucosylceramide => N-Acylsphingosine. Glucosylceramide + H2O <=> D-Glucose + N-Acylsphingosine (R01498, EC 3.2.1.45). Catalysed by glucosylceramidase: FHE72_02925.
  D-Glucosylsphingosine => Sphingosine. D-Glucosylsphingosine + H2O <=> D-Glucose + Sphingosine (R13178, EC 3.2.1.45). Catalysed by glucosylceramidase: FHE72_02925.
